Lipoprotein biosynthesis (signal peptide cleavage) in Pseudoduganella namucuonensis

Class: Protein modification. Proteins placed by automatic annotation (unreviewed entries).

Other members. Genes: lspA (SAMN05216552_103555, A0A1I7LQW4)
